Murein Recycling in Croceicoccus marinus E4A9
Subsystem of EMBL GEMs Croceicoccus marinus E4A9, a genome-scale metabolic model of Croceicoccus marinus E4A9. It holds 30 reactions and 23 genes.
The model file names no subsystems; reactions are grouped by the subsystem or pathway that their identifiers have in BiGG, VMH, KEGG or MetaCyc, so a group may be only a fragment of its pathway.

1. Murein D,D-endopeptidase (murein4px4px4p) (periplasm) (MDDEP4pp)
   H2O + Three disacharide linked murein units (tetrapeptide crosslinked tetrapeptide (A2pm->D-ala) & tetrapeptide corsslinked tetrapeptide (A2pm->D-ala)) (middle of chain) -> Three disacharide linked murein units (tetrapeptide crosslinked tetrapeptide (A2pm->D-ala), one uncrosslinked tetrapaptide) (middle of chain)  (periplasm)

2. Murein lytic transglycosylase (murein4px4p4p) (periplasm) (MLTGY4pp)
   Three disacharide linked murein units (tetrapeptide crosslinked tetrapeptide (A2pm->D-ala), one uncrosslinked tetrapaptide) (middle of chain) -> N-Acetyl-D-glucosamine(anhydrous)N-Acetylmuramyl-tetrapeptide + Two disacharide linked murein units, tetrapeptide corsslinked tetrapeptide (A2pm->D-ala) (middle of chain)  (periplasm)
   Genes: WP_066842573.1 or WP_066847734.1 or WP_083987989.1 or WP_087910530.1 or WP_087910550.1

3. N-Acetyl-D-glucosamine(anhydrous)N-Acetylmuramyl-tetrapeptide amidase (periplasm) (AGM4PApp)
   N-Acetyl-D-glucosamine(anhydrous)N-Acetylmuramyl-tetrapeptide + H2O -> L-alanine-D-glutamate-meso-2,6-diaminoheptanedioate-D-alanine + N-Acetyl-D-glucosamine(anhydrous)N-Acetylmuramic acid  (periplasm)
   Genes: WP_087910465.1

4. Tetrapeptide (LalaDgluMdapDala) transport via ABC system (periplasm) (4PEPTabcpp)
   ATP [cytosol] + H2O [cytosol] + L-alanine-D-glutamate-meso-2,6-diaminoheptanedioate-D-alanine [periplasm] -> L-alanine-D-glutamate-meso-2,6-diaminoheptanedioate-D-alanine [cytosol] + ADP [cytosol] + H+ [cytosol] + Phosphate [cytosol]
   Genes: WP_066844119.1 and WP_066844122.1 and WP_083987708.1 and WP_083987710.1 and WP_083988000.1

5. Tetrapeptide L,D-carboxypeptidase (4PCP)
   L-alanine-D-glutamate-meso-2,6-diaminoheptanedioate-D-alanine + H2O -> L-alanine-D-glutamate-meso-2,6-diaminoheptanedioate + D-Alanine  (cytosol)
   Genes: WP_083987860.1

6. L-alanyl-gamma-D-glutamyl-meso-diaminopimelate hydrolase (LADGMDH)
   L-alanine-D-glutamate-meso-2,6-diaminoheptanedioate + H2O -> Meso-2,6-Diaminoheptanedioate + L-alanine-D-glutamate  (cytosol)

7. L-alanyl-gamma-glutamate epimerase (ALAGLUE), EC 5.1.1.20
   L-alanine-D-glutamate <-> L-alanine-L-glutamate  (cytosol)
   Genes: WP_066850482.1

8. L-alanyl-gamma-L-glutamate peptidase (LALGP), EC 3.4.13.18
   L-alanine-L-glutamate + H2O -> L-Alanine + L-Glutamate  (cytosol)

9. UDP-N-acetylmuramate:L-alanyl-gamma-D-glutamyl-meso-diaminopimelate ligase (UM3PL)
   L-alanine-D-glutamate-meso-2,6-diaminoheptanedioate + ATP + UDP-N-acetylmuramate -> ADP + H+ + Phosphate + UDP-N-acetylmuramoyl-L-alanyl-D-gamma-glutamyl-meso-2,6-diaminopimelate  (cytosol)

10. GlcNAc-anhMurNAc transport in via proton symport (periplasm) (AGMt2pp)
   N-Acetyl-D-glucosamine(anhydrous)N-Acetylmuramic acid [periplasm] + H+ [periplasm] -> N-Acetyl-D-glucosamine(anhydrous)N-Acetylmuramic acid [cytosol] + H+ [cytosol]
   Genes: WP_083987629.1

11. N-Acetyl-D-glucosamine(anhydrous)N-Acetylmuramyl beta -1,4-N-acetylglucosaminidase (AGMH)
   N-Acetyl-D-glucosamine(anhydrous)N-Acetylmuramic acid + H2O -> N-Acetyl-D-glucosamine + 1,6-anhydrous-N-Acetylmuramate  (cytosol)
   Genes: WP_066848909.1 or WP_083988199.1

12. N-acetylglucosamine kinase (ACGAMK), EC 2.7.1.59
   N-Acetyl-D-glucosamine + ATP -> N-Acetyl-D-glucosamine 6-phosphate + ADP + H+  (cytosol)

13. 1,6-anhydrous-N-Acetylmuramate kinase (ANHMK)
   1,6-anhydrous-N-Acetylmuramate + ATP + H2O -> N-acetylmuramate 6-phosphate + ADP + H+  (cytosol)

14. GlcNAc-anhMurNAc tetrapeptide transport in via proton symport (periplasm) (AGM4Pt2pp)
   N-Acetyl-D-glucosamine(anhydrous)N-Acetylmuramyl-tetrapeptide [periplasm] + H+ [periplasm] -> N-Acetyl-D-glucosamine(anhydrous)N-Acetylmuramyl-tetrapeptide [cytosol] + H+ [cytosol]
   Genes: WP_083987629.1

15. N-Acetyl-D-glucosamine(anhydrous)N-Acetylmuramyl-tetrapeptide amidase (AGM4PA)
   N-Acetyl-D-glucosamine(anhydrous)N-Acetylmuramyl-tetrapeptide + H2O -> L-alanine-D-glutamate-meso-2,6-diaminoheptanedioate-D-alanine + N-Acetyl-D-glucosamine(anhydrous)N-Acetylmuramic acid  (cytosol)
   Genes: WP_083987966.1 or WP_087910465.1

16. N-Acetyl-D-glucosamine(anhydrous)N-Acetylmuramyl-tetrapeptide L,D-carboxypeptidase (AGM4PCP)
   N-Acetyl-D-glucosamine(anhydrous)N-Acetylmuramyl-tetrapeptide + H2O -> D-Alanine + N-Acetyl-D-glucosamine(anhydrous)N-Acetylmuramyl-tripeptide  (cytosol)
   Genes: WP_083987860.1

17. N-Acetyl-D-glucosamine(anhydrous)N-Acetylmuramyl-tripeptide amidase (AGM3PA)
   N-Acetyl-D-glucosamine(anhydrous)N-Acetylmuramyl-tripeptide + H2O -> L-alanine-D-glutamate-meso-2,6-diaminoheptanedioate + N-Acetyl-D-glucosamine(anhydrous)N-Acetylmuramic acid  (cytosol)
   Genes: WP_083987966.1 or WP_087910465.1

18. N-Acetyl-D-glucosamine(anhydrous)N-Acetylmuramyl-tripeptide beta -1,4-N-acetylglucosaminidase (AGM3PH)
   N-Acetyl-D-glucosamine(anhydrous)N-Acetylmuramyl-tripeptide + H2O -> N-Acetyl-D-glucosamine + 1,6-anhydrous-N-Acetylmuramyl-tripeptide  (cytosol)
   Genes: WP_066848909.1 or WP_083988199.1

19. Anhydrous-N-Acetylmuramyl-tripeptide amidase (AM3PA)
   1,6-anhydrous-N-Acetylmuramyl-tripeptide + H2O -> L-alanine-D-glutamate-meso-2,6-diaminoheptanedioate + 1,6-anhydrous-N-Acetylmuramate  (cytosol)
   Genes: WP_083987966.1 or WP_087910465.1

20. N-Acetyl-D-glucosamine(anhydrous)N-Acetylmuramyl-tetrapeptide beta -1,4-N-acetylglucosaminidase (AGM4PH)
   N-Acetyl-D-glucosamine(anhydrous)N-Acetylmuramyl-tetrapeptide + H2O -> N-Acetyl-D-glucosamine + 1,6-anhydrous-N-Acetylmuramyl-tetrapeptide  (cytosol)
   Genes: WP_066848909.1 or WP_083988199.1

21. Anhydrous-N-Acetylmuramyl-tetrapeptide amidase (AM4PA)
   1,6-anhydrous-N-Acetylmuramyl-tetrapeptide + H2O -> L-alanine-D-glutamate-meso-2,6-diaminoheptanedioate-D-alanine + 1,6-anhydrous-N-Acetylmuramate  (cytosol)
   Genes: WP_083987966.1 or WP_087910465.1

22. Anhydrous-N-Acetylmuramyl-tetrapeptide L,D-carboxypeptidase (AM4PCP)
   1,6-anhydrous-N-Acetylmuramyl-tetrapeptide + H2O -> D-Alanine + 1,6-anhydrous-N-Acetylmuramyl-tripeptide  (cytosol)
   Genes: WP_083987860.1

23. Murein D,D-endopeptidase (murein4px4p) (periplasm) (MDDEP1pp)
   H2O + Two disacharide linked murein units, tetrapeptide corsslinked tetrapeptide (A2pm->D-ala) (middle of chain) -> Two linked disacharide tetrapeptide murein units (uncrosslinked, middle of chain)  (periplasm)

24. Murein lytic transglycosylase (murein4p4p) (periplasm) (MLTGY1pp)
   Two linked disacharide tetrapeptide murein units (uncrosslinked, middle of chain) -> 2 N-Acetyl-D-glucosamine(anhydrous)N-Acetylmuramyl-tetrapeptide  (periplasm)
   Genes: WP_066842573.1 or WP_066847734.1 or WP_083987989.1 or WP_087910530.1 or WP_087910550.1

25. Murein L,D-endopeptidase (murein5px3p) (periplasm) (MLDEP2pp)
   H2O + Two disacharide linked murein units, pentapeptide corsslinked tripeptide (A2pm->A2pm) (middle of chain) -> Two linked disacharide pentapeptide and tripeptide murein units (uncrosslinked, middle of chain)  (periplasm)
   Genes: WP_066842468.1 or WP_066842701.1 or WP_066845763.1 or WP_066847470.1 or WP_083987934.1 or WP_087910566.1

26. Murein lytic transglycosylase (murein4p3p) (periplasm) (MLTGY2pp)
   Two linked disacharide tetrapeptide and tripeptide murein units (uncrosslinked, middle of chain) -> N-Acetyl-D-glucosamine(anhydrous)N-Acetylmuramyl-tripeptide + N-Acetyl-D-glucosamine(anhydrous)N-Acetylmuramyl-tetrapeptide  (periplasm)
   Genes: WP_066842573.1 or WP_066847734.1 or WP_083987989.1 or WP_087910530.1 or WP_087910550.1

27. N-Acetyl-D-glucosamine(anhydrous)N-Acetylmuramyl-tripeptide amidase (periplasm) (AGM3PApp)
   N-Acetyl-D-glucosamine(anhydrous)N-Acetylmuramyl-tripeptide + H2O -> L-alanine-D-glutamate-meso-2,6-diaminoheptanedioate + N-Acetyl-D-glucosamine(anhydrous)N-Acetylmuramic acid  (periplasm)
   Genes: WP_087910465.1

28. Tripeptide (LalaDgluMdap) transport via ABC system (periplasm) (3PEPTabcpp)
   ATP [cytosol] + H2O [cytosol] + L-alanine-D-glutamate-meso-2,6-diaminoheptanedioate [periplasm] -> L-alanine-D-glutamate-meso-2,6-diaminoheptanedioate [cytosol] + ADP [cytosol] + H+ [cytosol] + Phosphate [cytosol]

29. GlcNAc-anhMurNAc tripeptide transport in via proton symport (periplasm) (AGM3Pt2pp)
   N-Acetyl-D-glucosamine(anhydrous)N-Acetylmuramyl-tripeptide [periplasm] + H+ [periplasm] -> N-Acetyl-D-glucosamine(anhydrous)N-Acetylmuramyl-tripeptide [cytosol] + H+ [cytosol]
   Genes: WP_083987629.1

30. Murein lytic transglycosylase (murein3p3p) (periplasm) (MLTGY3pp)
   Two linked disacharide tripeptide murein units (uncrosslinked, middle of chain) -> 2 N-Acetyl-D-glucosamine(anhydrous)N-Acetylmuramyl-tripeptide  (periplasm)
   Genes: WP_066842573.1 or WP_066847734.1 or WP_083987989.1 or WP_087910530.1 or WP_087910550.1